One subsystem of EMBL GEMs Janibacter hoylei PVAS 1, a genome-scale metabolic model of Janibacter hoylei PVAS 1: 3 reactions and 3 genes.
The model file names no subsystems; reactions are grouped by the subsystem or pathway that their identifiers have in BiGG, VMH, KEGG or MetaCyc, so a group may be only a fragment of its pathway.

- ATP + Coenzyme A + Propionate (n-C3:0) => AMP + Propanoyl-CoA + Diphosphate in the cytosol. Acetyl-CoA synthase (propionate) (EC 6.2.1.17), encoded by WP_007926702.1.
- ATP + Bicarbonate + Propanoyl-CoA => ADP + H+ + (S)-Methylmalonyl-CoA + Phosphate in the cytosol. Propionyl-CoA carboxylase (EC 6.4.1.3), encoded by WP_007927376.1.
- Coenzyme A + Nicotinamide adenine dinucleotide + (S)-Methylmalonate semialdehyde => CO2 + Nicotinamide adenine dinucleotide - reduced + Propanoyl-CoA in the cytosol. (S)-Methylmalonate semialdehyde:NAD+ oxidoreductase (CoA-propanoylating) (EC 1.2.1.27), encoded by WP_007925777.1.

Genes: WP_007926702.1, WP_007925777.1, WP_007927376.1

Subsystem: Propanoate metabolism